Pathway: Quorum sensing - Thermococcus argininiproducens
KEGG pathway thei02024
Organism: Thermococcus argininiproducens (Prokaryotes > Archaea > Methanobacteriota > Thermococcus)
Genes are placed on KEGG's reference pathway by orthology. The organism may not use every step.
Class: Cellular Processes > Cellular community - prokaryotes

Genes
- K1720_01575: CGP-CTERM sorting domain-containing protein [K02035]
- K1720_07790: DNA-binding protein [K02035]
- K1720_01580: ABC transporter permease [K02033]
- K1720_07785: ABC transporter permease [K02033]
- K1720_08410: ABC transporter permease [K02033]
- K1720_01585: ABC transporter permease [K02034]
- K1720_07780: ABC transporter permease [K02034]
- K1720_08405: ABC transporter permease [K02034]
- K1720_01590: ABC transporter ATP-binding protein [K02031]
- K1720_07775: ABC transporter ATP-binding protein [K02031]
- K1720_01595: ABC transporter ATP-binding protein [K02032]
- K1720_07770: ABC transporter ATP-binding protein [K02032]
- secY (K1720_04685): preprotein translocase subunit SecY [K03076]
- ftsY (K1720_05160): signal recognition particle-docking protein FtsY [K03110]
- K1720_10325: signal recognition particle protein Srp54 [K03106; EC 3.6.5.4]
